Pectin degradation in Pontixanthobacter rizhaonensis

Class: Glycan metabolism. Proteins placed by automatic annotation (unreviewed entries).

Sub-pathway: 2-dehydro-3-deoxy-D-gluconate from pectin
Step 4 of 5: 5-dehydro-4-deoxy-D-glucuronate isomerase (EC 5.3.1.17). Genes: kduI (HKD42_08070, A0A848QLJ6)
  5-dehydro-4-deoxy-D-glucuronate = 3-deoxy-D-glycero-2,5-hexodiulosonate [RHEA:23896]
